L-lysine biosynthesis via DAP pathway in Hathewaya proteolytica DSM 3090

Class: Amino-acid biosynthesis. Proteins placed by automatic annotation (unreviewed entries).

Sub-pathway: (S)-tetrahydrodipicolinate from L-aspartate
Step 1 of 4: aspartate kinase (EC 2.7.2.4). Genes: SAMN02745248_00046 (A0A1M6J4S4), SAMN02745248_02060 (A0A1M6QMM7)
  L-aspartate + ATP = 4-phospho-L-aspartate + ADP [RHEA:23776]
Step 2 of 4: aspartate-semialdehyde dehydrogenase (EC 1.2.1.11). Genes: asd (SAMN02745248_02081, A0A1M6QQS7)
  L-aspartate 4-semialdehyde + phosphate + NADP(+) = 4-phospho-L-aspartate + NADPH + H(+) [RHEA:24284]
Step 3 of 4: 4-hydroxy-tetrahydrodipicolinate synthase (EC 4.3.3.7). Genes: dapA (SAMN02745248_02080, A0A1M6QQM8)
  L-aspartate 4-semialdehyde + pyruvate = (2S,4S)-4-hydroxy-2,3,4,5-tetrahydrodipicolinate + H2O + H(+) [RHEA:34171]
Step 4 of 4: 4-hydroxy-tetrahydrodipicolinate reductase (EC 1.17.1.8). Genes: dapB (SAMN02745248_02079, A0A1M6QR26)
  (S)-2,3,4,5-tetrahydrodipicolinate + NAD(+) + H2O = (2S,4S)-4-hydroxy-2,3,4,5-tetrahydrodipicolinate + NADH + H(+) [RHEA:35323]
  (S)-2,3,4,5-tetrahydrodipicolinate + NADP(+) + H2O = (2S,4S)-4-hydroxy-2,3,4,5-tetrahydrodipicolinate + NADPH + H(+) [RHEA:35331]

Sub-pathway: DL-2,6-diaminopimelate from (S)-tetrahydrodipicolinate
Step 1 of 1: diaminopimelate dehydrogenase (EC 1.4.1.16). Genes: SAMN02745248_01299 (A0A1M6N721)
  meso-2,6-diaminopimelate + NADP(+) + H2O = (S)-2-amino-6-oxoheptanedioate + NH4(+) + NADPH + H(+) [RHEA:13561]

Sub-pathway: L-lysine from DL-2,6-diaminopimelate
Step 1 of 1: diaminopimelate decarboxylase (EC 4.1.1.20). Genes: lysA (SAMN02745248_02061, A0A1M6QMG9)
  meso-2,6-diaminopimelate + H(+) = L-lysine + CO2 [RHEA:15101]
